AMP biosynthesis via de novo pathway in Sclerotinia trifoliorum

Class: Purine metabolism. Proteins placed by automatic annotation (unreviewed entries).

Sub-pathway: AMP from IMP
Step 1 of 2: adenylosuccinate synthase (EC 6.3.4.4). Genes: SCLTRI_LOCUS4418 (A0A8H2ZQ85)
  IMP + L-aspartate + GTP = N(6)-(1,2-dicarboxyethyl)-AMP + GDP + phosphate + 2 H(+) [RHEA:15753]
Step 2 of 2: adenylosuccinate lyase (EC 4.3.2.2). Genes: SCLTRI_LOCUS5928 (A0A8H2VWK9)
  (2S)-2-[5-amino-1-(5-phospho-beta-D-ribosyl)imidazole-4-carboxamido]succinate = 5-amino-1-(5-phospho-beta-D-ribosyl)imidazole-4-carboxamide + fumarate [RHEA:23920]
  N(6)-(1,2-dicarboxyethyl)-AMP = fumarate + AMP [RHEA:16853]
